Organism: Oceanobacillus oncorhynchi. Proteins placed by automatic annotation (unreviewed entries).

Other members. Genes: sqhC (BN997_01582, A0A0A1MQ41)

Pathway: hopanoid biosynthesis (secondary metabolite biosynthesis) in Oceanobacillus oncorhynchi.
